Fatty acid beta-oxidation in Pseudoxanthomonas broegbernensis

Class: Lipid metabolism. Proteins placed by automatic annotation (unreviewed entries).

Member: long-chain-acyl-CoA dehydrogenase (EC 1.3.8.8); medium-chain acyl-CoA dehydrogenase (EC 1.3.8.7). Genes: fadE (B1992_09195, A0A7V8K737)
  a long-chain 2,3-saturated fatty acyl-CoA + oxidized [electron-transfer flavoprotein] + H(+) = a long-chain (2E)-enoyl-CoA + reduced [electron-transfer flavoprotein] [RHEA:17721]
  a medium-chain 2,3-saturated fatty acyl-CoA + oxidized [electron-transfer flavoprotein] + H(+) = a medium-chain (2E)-enoyl-CoA + reduced [electron-transfer flavoprotein] [RHEA:14477]
Member: 3-hydroxyacyl-CoA dehydrogenase (EC 1.1.1.35). Genes: B1992_02340 (A0A7V8K882), B1992_00310 (A0A7V8K8B1)
  a (3S)-3-hydroxyacyl-CoA + NAD(+) = a 3-oxoacyl-CoA + NADH + H(+) [RHEA:22432]
